A KEGG organism pathway
Organism: Miniopterus natalensis (Natal long-fingered bat) (Eukaryotes > Animals > Mammals > Chiroptera)
Projected from a reference pathway through KEGG orthologs, so not all of it need apply to this organism.

Interactions and regulation (reference wiring, genes placed by orthology):
Key: -> activation, -| inhibition, => induced expression, =| repressed expression, --- binding, -+- dissociation, ..> indirect effect, -/- lost interaction, ... state change.
CCL5 group (CCL5, 107528826 [CCL3], 107528847 [CCL3], 107528825 [CCL16], 107532583 [CCL13]) -> CCR1
CCL26 group (CCL5, CCL26, CCL27, CCL28, 107532583 [CCL13], 107532576 [CCL11]) -> CCR3
CCL20 -> CCR6
CCL1 -> CCR8
CXCL8/107534487 [CXCL1_2_3]/107534486 [CXCL5_6] -> CXCR1
CXCL12 -> CXCR4/ACKR3
IL10 -> the complex of 107537472 [IL10RB] + IL10RA
TNF -> TNFRSF1A; TNFRSF1B
LTA -> TNFRSF1A; LTBR; TNFRSF1B; TNFRSF14
TNFSF14 -> LTBR; TNFRSF14
CCL17/CCL22/CCL5 -> CCR4
CXCL8 group (CXCL8, 107534487 [CXCL1_2_3], 107534486 [CXCL5_6], 107534495 [PPBP]) -> CXCR2
IL6 -> IL6R
CCL27/107532583 [CCL13]/107532582 [CCL2] -> 107529375 [CCR2]
CCL25 -> CCR9/ACKR4
IL2 -> the complex of IL2RG + IL2RB + IL2RA; the complex of IL2RG + IL2RB
TNFSF10 -> 107536102 [TNFRSF10A_B]/107540363 [TNFRSF10A_B]
CCL4 group (CCL4, CCL5, 107528826 [CCL3], 107528847 [CCL3]) -> 107529376 [CCR5]
CCL27/CCL28 -> CCR10
CXCL9 group (CXCL9, CXCL10, CXCL11, CXCL13) -> CXCR3
CXCL13 -> CXCR5
XCL1 -> XCR1
IL18/IL37 -> the complex of IL18RAP + IL18R1
CCL19/CCL21 -> ACKR4/CCR7
CX3CL1 -> CX3CR1
IL19/IL20/IL24 -> the complex of IL20RB + IL20RA
IL34 -> CSF1R
CSF1 -> CSF1R
IL20/IL24 -> the complex of IL20RB + IL22RA1

Genes:
TNF (107538974): tumor necrosis factor [K03156]
TNFRSF1A (107544039): tumor necrosis factor receptor superfamily member 1A [K03158]
LTBR (107543972): LOW QUALITY PROTEIN: tumor necrosis factor receptor superfamily member 3 [K03159]
CXCR1 (107524847): C-X-C chemokine receptor type 2 [K04175]
CCR1 (107529373): C-C chemokine receptor type 1 [K04176]
107529375: C-C chemokine receptor type 2-like [K04177]
CCR3 (107529374): C-C chemokine receptor type 3 [K04178]
CCR4 (107526430): C-C chemokine receptor type 4 [K04179]
107529376: C-C chemokine receptor type 5-like isoform X1 [K04180]
CCR6 (107537004): C-C chemokine receptor type 6 [K04181]
CCR7 (107538728): C-C chemokine receptor type 7 [K04182]
CCR8 (107524337): C-C chemokine receptor type 8 [K04183]
CCR9 (107529371): C-C chemokine receptor type 9 [K04184]
CCR10 (107528866): C-C chemokine receptor type 10 [K04185]
ACKR4 (107546103): atypical chemokine receptor 4 [K04186]
CXCR3 (107532867): C-X-C chemokine receptor type 3 [K04188]
CXCR4 (107531145): C-X-C chemokine receptor type 4 [K04189]
CXCR5 (107533108): C-X-C chemokine receptor type 5 [K04190]
CX3CR1 (107524338): CX3C chemokine receptor 1 [K04192]
XCR1 (107529372): chemokine XC receptor 1 [K04193]
ACKR3 (107543071): atypical chemokine receptor 3 [K04304]
TNFSF10 (107533523): tumor necrosis factor ligand superfamily member 10 [K04721]
107536102: tumor necrosis factor receptor superfamily member 10A/B [K04722]
107540363: tumor necrosis factor receptor superfamily member 10A/B [K04722]
CXCR2 (107524751): C-X-C chemokine receptor type 2 [K05050]
IL6R (107543721): interleukin-6 receptor subunit alpha [K05055]
IL6ST (107527134): interleukin-6 receptor subunit beta isoform X1 [K05060]
IL2RA (107542420): interleukin-2 receptor subunit alpha [K05068]
IL2RB (107545294): interleukin-2 receptor subunit beta [K05069]
IL2RG (107532895): cytokine receptor common subunit gamma isoform X1 [K05070]
CSF1R (107535231): macrophage colony-stimulating factor 1 receptor [K05090; EC 2.7.10.1]
IL10RA (107530781): interleukin-10 receptor subunit alpha [K05134]
107537472: interleukin 10 receptor beta [K05135]
IL20RA (107530947): interleukin-20 receptor subunit alpha [K05136]
IL20RB (107546079): interleukin-20 receptor subunit beta [K05137]
IL22RA1 (107542211): interleukin-22 receptor subunit alpha-1 [K05138]
TNFRSF1B (107531534): tumor necrosis factor receptor superfamily member 1B [K05141]
TNFRSF14 (107533922): tumor necrosis factor receptor superfamily member 14 [K05152]
IL18R1 (107532711): interleukin-18 receptor 1 [K05173]
IL18RAP (107532697): interleukin-18 receptor accessory protein [K05174]
IL6 (107540295): interleukin-6 [K05405]
107528826: C-C motif chemokine 3-like 1 [K05408]
107528847: C-C motif chemokine 3 [K05408]
CXCL9 (107532976): C-X-C motif chemokine 9 [K05416]
IL2 (107529760): interleukin-2 [K05429]
IL10 (107539442): interleukin-10 [K05443]
IL19 (107539452): interleukin-19 [K05444]
CSF1 (107545236): macrophage colony-stimulating factor 1 [K05453]
LTA (107539004): lymphotoxin-alpha [K05468]
TNFSF14 (107525752): tumor necrosis factor ligand superfamily member 14 isoform X1 [K05477]
IL18 (107531295): interleukin-18 [K05482]
IL37 (107528630): interleukin-37 [K05485]
107534487: permeability factor 2-like [K05505]
107534486: alveolar macrophage chemotactic factor 2-like [K05506]
XCL1 (107529055): lymphotactin-like [K05507]
CX3CL1 (107532185): fractalkine [K05508]
CCL19 (107544862): C-C motif chemokine 19 [K05512]
CCL28 (107526276): C-C motif chemokine 28 [K05513]
CCL1 (107532577): LOW QUALITY PROTEIN: C-C motif chemokine 1 [K05514]
107534495: permeability factor 2-like [K10029]
CXCL8 (107534494): interleukin-8 [K10030]
CXCL12 (107532553): stromal cell-derived factor 1 [K10031]
CXCL13 (107532970): C-X-C motif chemokine 13 [K10032]
CXCL14 (107525376): C-X-C motif chemokine 14 [K10033]
CCL5 (107528872): C-C motif chemokine 5 [K12499]
CXCL10 (107532975): C-X-C motif chemokine 10 [K12671]
CXCL11 (107532974): C-X-C motif chemokine 11 [K12672]
CCL4 (107528848): C-C motif chemokine 4 [K12964]
CCL25 (107529902): C-C motif chemokine 25 [K13072]
107532582: C-C motif chemokine 2-like [K14624]
CCL20 (107525536): C-C motif chemokine 20 [K14625]
CCL21 (107544860): C-C motif chemokine 21 [K16062]
107532583: C-C motif chemokine 13-like isoform X1 [K16595]
107532576: eotaxin-like [K16597]
CCL27 (107545005): C-C motif chemokine 27 [K16598]
CCL17 (107532187): C-C motif chemokine 17 [K21083]
107528825: uncharacterized protein LOC107528825 [K21093]
CCL22 (107532246): C-C motif chemokine 22 [K21095]
CCL26 (107526574): C-C motif chemokine 26 [K21096]
IL34 (107525555): interleukin-34 [K22633]
IL20 (107539124): interleukin-20 [K22667]
IL24 (107539458): interleukin-24 isoform X1 [K22668]

The pathway described above: Viral protein interaction with cytokine and cytokine receptor - Miniopterus natalensis (Natal long-fingered bat)
KEGG pathway mna04061
Class: Environmental Information Processing > Signaling molecules and interaction

Viruses have evolved diverse mechanisms to evade detection and destruction by the immune system, including copying and repurposing host cytokine and cytokine receptor genes. Viral cytokines and cytokine receptors, together with a group of structurally unique, soluble, cytokine-binding or cytokine receptor-binding proteins, represent the three major molecular strategies for subversion and modulation of the host cytokine networks mainly in large DNA viruses. Viral cytokines and cytokine receptor homologs, including other binding proteins, may activate or inhibit cytokine signaling and possibly affect different aspects of immunity.
